Mureine biosynthesis in Streptantibioticus cattleyicolor NRRL 8057 DSM 46488

Genome GCF_000237305.1 (Actinomycetota); 11 of 11 orthologous groups present.

- MurA, UDP-N-acetylglucosamine enolpyruvyl transferase (COG0766; EC 2.5.1.7): SCAT_RS17385 (WP_014142728.1, 444 aa), SCAT_RS30230 (WP_014145372.1, 509 aa)
  phosphoenolpyruvate + UDP-N-acetyl-alpha-D-glucosamine = UDP-N-acetyl-3-O-(1-carboxyvinyl)-alpha-D-glucosamine + phosphate
- MurB, UDP-N-acetylmuramate dehydrogenase (COG0812; 1.3.1.98): SCAT_RS24950 (WP_014144276.1, 351 aa)
  UDP-N-acetyl-alpha-D-muramate + NADP(+) = UDP-N-acetyl-3-O-(1-carboxyvinyl)-alpha-D-glucosamine + NADPH + H(+)
- MurC, UDP-N-acetylmuramate-alanine ligase (COG0773; EC 6.3.2.8): SCAT_RS30395 (WP_014145405.1, 465 aa)
  UDP-N-acetyl-alpha-D-muramate + L-alanine + ATP = UDP-N-acetyl-alpha-D-muramoyl-L-alanine + ADP + phosphate + H(+)
- MurD, UDP-N-acetylmuramoylalanine-D-glutamate ligase (COG0771; EC 6.3.2.9): SCAT_RS13750 (WP_173405680.1, 468 aa)
  UDP-N-acetyl-alpha-D-muramoyl-L-alanine + D-glutamate + ATP = UDP-N-acetyl-alpha-D-muramoyl-L-alanyl-D-glutamate + ADP + phosphate + H(+)
- MurE, UDP-N-acetylmuramyl tripeptide synthase (COG0769; EC 6.3.2.13): SCAT_RS09680 (WP_014141102.1, 412 aa), SCAT_RS13765 (WP_041824454.1, 575 aa)
  UDP-N-acetyl-alpha-D-muramoyl-L-alanyl-D-glutamate + meso-2,6-diaminopimelate + ATP = UDP-N-acetyl-alpha-D-muramoyl-L-alanyl-gamma-D-glutamyl-meso-2,6-diaminopimelate + ADP + phosphate + H(+)
- MurF, UDP-N-acetylmuramyl pentapeptide synthase (COG0770; EC 6.3.2.10): SCAT_RS13760 (WP_014141963.1, 474 aa)
  UDP-N-acetyl-alpha-D-muramoyl-L-alanyl-gamma-D-glutamyl-L-lysine + D-alanyl-D-alanine + ATP = UDP-N-acetyl-alpha-D-muramoyl-L-alanyl-gamma-D-glutamyl-L-lysyl-D-alanyl-D-alanine + ADP + phosphate + H(+)
- Rfe, UDP-N-acetylmuramyl pentapeptide phosphotransferase/UDP-N-acetylglucosamine-1-phosphate transferase (COG0472; EC 2.7.8.13): SCAT_RS13755 (WP_014141962.1, 354 aa), SCAT_RS27950 (WP_014144900.1, 457 aa)
  UDP-N-acetyl-alpha-D-muramoyl-L-alanyl-gamma-D-glutamyl-L-lysyl-D-alanyl-D-alanine + di-trans,octa-cis-undecaprenyl phosphate = Mur2Ac(oyl-L-Ala-gamma-D-Glu-L-Lys-D-Ala-D-Ala)-di-trans,octa-cis-undecaprenyl diphosphate + UMP
- MurG, UDP-N-acetylglucosamine:LPS N-acetylglucosamine transferase (COG0707; EC 2.4.1.227): SCAT_RS09640 (WP_014141094.1, 400 aa), SCAT_RS13740 (WP_014141959.1, 364 aa), SCAT_RS31660 (WP_014145672.1, 453 aa), SCAT_RS31990 (WP_014145739.1, 379 aa)
  Mur2Ac(oyl-L-Ala-gamma-D-Glu-L-Lys-D-Ala-D-Ala)-di-trans,octa-cis-undecaprenyl diphosphate + UDP-N-acetyl-alpha-D-glucosamine = beta-D-GlcNAc-(1->4)-Mur2Ac(oyl-L-Ala-gamma-D-Glu-L-Lys-D-Ala-D-Ala)-di-trans,octa-cis-undecaprenyl diphosphate + UDP + H(+)
- MurI, Glutamate racemase (COG0796; EC 5.1.1.3): SCAT_RS11710 (WP_014141545.1, 261 aa)
  L-glutamate = D-glutamate
- DdlA, D-alanine-D-alanine ligase (COG1181; EC 6.3.2.4): SCAT_RS28935 (WP_014628430.1, 382 aa)
  2 D-alanine + ATP = D-alanyl-D-alanine + ADP + phosphate + H(+)
- Alr, Alanine racemase (COG0787; EC 5.1.1.1): SCAT_RS22930 (WP_014143876.1, 343 aa), SCAT_RS25345 (WP_014144354.1, 391 aa)
  L-alanine = D-alanine
